# Predicted complex PIGL-RAMP3-SMIM20-VSNL1
Organism: Homo sapiens
Complex Portal accession: CPX-24221

Components:
1. RAMP3 (Receptor activity-modifying protein 3, UniProt O60896)
2. VSNL1 (Visinin-like protein 1, UniProt P62760)
3. SMIM20 (Small integral membrane protein 20, UniProt Q8N5G0)
4. PIGL (N-acetylglucosaminyl-phosphatidylinositol de-N-acetylase, UniProt Q9Y2B2)

hu.MAP: huMAP3_06129.1
Evidence: machine learning method evidence used in automatic assertion (ECO:0008004)